A KEGG organism pathway
Organism: Zobellia laminariae (Prokaryotes > Bacteria > Bacteroidota > Zobellia)
The steps and any description are KEGG's general ones. This genome's genes are matched to them by orthology.
Only part of this genome's gene assignments is listed here.

[Reactions]
  beta-D-Glucuronoside => D-Glucuronate. H2O + beta-D-Glucuronoside <=> D-Glucuronate + Alcohol (R01478, EC 3.2.1.31). Catalysed by beta-glucuronidase: Q5W13_13130.
  L-Gulonate <=> L-Gulono-1,4-lactone. L-Gulono-1,4-lactone + H2O <=> L-Gulonate (R02933, EC 3.1.1.17). Catalysed by gluconolactonase: Q5W13_10945, Q5W13_14640.
  L-Ribulose 5-phosphate <=> D-Xylulose 5-phosphate (R05850, EC 5.1.3.4). Catalysed by L-ribulose-5-phosphate 4-epimerase: Q5W13_09925.
  myo-Inositol => D-Glucuronate. myo-Inositol + Oxygen <=> D-Glucuronate + H2O (R01184, EC 1.13.99.1). Catalysed by inositol oxygenase: Q5W13_02770.
  UDP-glucuronate <=> UDP-D-galacturonate (R01385, EC 5.1.3.6). Catalysed by UDP-glucuronate 4-epimerase: Q5W13_23460.
  2,5-Dioxopentanoate <=> 2-Oxoglutarate. 2,5-Dioxopentanoate + NADP+ + H2O <=> 2-Oxoglutarate + NADPH + H+ (R00264, EC 1.2.1.26). Catalysed by 2,5-dioxopentanoate dehydrogenase: Q5W13_18805.
  D-Galactaro-1,4-lactone <=> 5-Dehydro-4-deoxy-D-glucarate (R10847, EC 5.5.1.27). Catalysed by D-galactarolactone cycloisomerase: Q5W13_15625.

The pathway described above: Ascorbate and aldarate metabolism - Zobellia laminariae
KEGG pathway zla00053
Class: Metabolism > Carbohydrate metabolism
